Amino acid metabolism > amino acid racemization
Manihot esculenta, MapMan bin assignment (MapMan store resource 540)

Identifier: 4.7
Parent bin: Amino acid metabolism
Child terms with annotated genes: Amino acid metabolism > amino acid racemization > PLP-dependent serine racemase (2); Amino acid metabolism > amino acid racemization > PLP-independent amino acid racemase (5)

Amino acid metabolism > amino acid racemization > PLP-dependent serine racemase (2):
LOC110608698, LOC110608699

Amino acid metabolism > amino acid racemization > PLP-independent amino acid racemase (5):
LOC110616146, LOC110601820, LOC110616145, LOC110611835, LOC110616147
